glycerol-3-phosphate shuttle

Organism: Solanum pennellii
Source: SpennelliiCyc enzyme list, placed on PMN pathways by enzyme name (computationally predicted pathway/genome database)

Reaction steps:
1. glycerone phosphate + NADH + H+ => sn-glycerol 3-phosphate + NAD+ (EC 1.1.1.8; 1.1.1.8-RXN)
   enzyme: glycerol 3-phosphate dehydrogenase, encoded by Sopen02g017050, Sopen04g008420, Sopen01g035030, Sopen06g015240
   follows step 2
2. an electron-transfer quinone + sn-glycerol 3-phosphate [in] => an electron-transfer quinol + glycerone phosphate [in] (EC 1.1.5.3; RXN-15745; location: inner membrane (sensu Gram-negative Bacteria))
   no enzyme is linked to this step in the database

Genes (4): Sopen02g017050, Sopen04g008420, Sopen01g035030, Sopen06g015240

Identifier: PWY-6118
Synonyms: G3P shuttle; glycerol-3-P shuttle
Pathway class: Other
Linked pathways: glycerone phosphate -> glycolysis I (from glucose 6-phosphate)
Evidence in the reference record: computational, experimental
References: PMID 2719977

Summary (from the reference record of this pathway):
The rates of oxidation and reduction of NAD and NADH must be balanced for the continuation of both catabolism and anabolism. NADH, produced in the cytosol during glycolysis, need to be oxidized to NAD+. The net NADH oxidation process in the cell occurs primarily via mitochondrial respiration. However, NADH cannot traverse the inner mitochondrial membrane [PMID 16661409]. Therefore, cytosolic reducing equivalents must be transferred to the mitochondria through metabolite shuttles that operate between the two compartments. One such shuttle is the glycerol-3-phosphate shuttle (G3P shuttle). This shuttle involves the combined actions of a cytoplasmic glycerol-3-phosphate dehydrogenase (NAD+) (EC 1.1.1.8) and a FAD-dependent mitochondrial glycerol-3-phosphate dehydrogenase (EC 1.1.5.3). The cytosolic enzyme consumes NADH during the conversion of dihydroxyacetone phosphate to sn-glycerol-3-phosphate, which can pass through the permeable mitochondrial outer membrane. sn-glycerol-3-phosphate is then reoxidized to dihydroxyacetone phosphate at the outer surface of the inner mitochondrial membrane by the mitochondrial FAD-dependent enzyme, which donates the electrons to the mitochondrial quinone pool. The dihydroxyacetone phosphate is subsequently channeled back to the cytosol. The shuttle operates in yeast, animals and plants [PMID 16415206].
